Mevalonate pathway

Organism: Oryza glumaepatula
Source: Plant Reactome R-OGU-1119615; GO: isoprenoid biosynthetic process (GO:0008299)

Inferred computationally, by protein orthology, from the curated rice pathway; names of forms and residue numbers follow that pathway's proteins.

Part of: Secondary metabolism

Steps, following the curated links (steps without a link are placed after those that make their inputs):

Reaction 1: Acetyl-CoA C-acetyltransferase
Inputs: 2 Ac-CoA
Outputs: ACA-CoA + CoA-SH
Location: cytosol
Catalysed by: acetyl-CoA C-acetyltransferase, acetyl-CoA C-acetyltransferase activity (EC 2.3.1.9)
Where:
  Ac-CoA = acetyl-CoA(4-)
  ACA-CoA = acetoacetyl-CoA(4-)
  CoA-SH = coenzyme A(4-)
  acetyl-CoA C-acetyltransferase = any of OGLUM09G02820, OGLUM01G00750
Leads to: step 2

Reaction 2: Hydroxymethylglutaryl-CoA synthase
Inputs: ACA-CoA + Ac-CoA + H2O
Outputs: bHMG-CoA + CoA-SH
Location: cytosol
Catalysed by: hydroxymethylglutaryl-CoA synthase, hydroxymethylglutaryl-CoA synthase activity (EC 2.3.3.10)
Where:
  bHMG-CoA = (3S)-3-hydroxy-3-methylglutaryl-CoA(5-)
  hydroxymethylglutaryl-CoA synthase = any of OGLUM08G23740, OGLUM03G01430, OGLUM09G17370
Leads to: step 3

Reaction 3: Hydroxymethylglutaryl-CoA reductase (NADPH)
Inputs: bHMG-CoA + 2 NADPH
Outputs: CoA-SH + 2 NADP+ + (R)-mevalonate
Location: cytosol
Catalysed by: hydroxymethylglutaryl-CoA reductase, hydroxymethylglutaryl-CoA reductase (NADPH) activity (EC 1.1.1.34)
Where:
  (R)-mevalonate = mevalonic acid
  hydroxymethylglutaryl-CoA reductase = any of OGLUM08G21500, OGLUM09G15570
Leads to: step 4

Reaction 4: mevalonate kinase
Inputs: (R)-mevalonate + ATP
Outputs: MVA5P + ADP
Location: cytosol
Catalysed by: OGLUM10G05860, mevalonate kinase activity (EC 2.7.1.36)
Where:
  MVA5P = (R)-5-phosphonatomevalonate(3-)

Reaction 5: diphosphomevalonate decarboxylase
Inputs: MVA5PP + ATP
Outputs: Pi + CO2 + ADP + IPPP
Location: cytosol
Catalysed by: OGLUM02G00640, diphosphomevalonate decarboxylase activity (EC 4.1.1.33)
Where:
  MVA5PP = (R)-5-diphosphonatomevalonate(4-)
  IPPP = isopentenyl diphosphate(3-)
Leads on, in another pathway, to: Isopentenyl-diphosphate delta-isomerase (in Methylerythritol phosphate pathway)

Reaction 6: isopentenyl-diphosphate delta-isomerase
Inputs: IPPP
Outputs: DMAPP
Location: plastid stroma
Catalysed by: isopentenyl-diphosphate delta-isomerase, isopentenyl-diphosphate delta-isomerase activity (EC 5.3.3.2)
Where:
  DMAPP = prenyl diphosphate
  isopentenyl-diphosphate delta-isomerase = any of OGLUM07G17440, OGLUM05G17450
Follows, from another pathway: 1-hydroxy-2-methyl-2-(E)-butenyl 4-diphosphate+NAD(P)H+H+->delta3-isopentenyl-PP+NAD(P)++H2O (in Methylerythritol phosphate pathway)

Genes (11): OGLUM01G00750, OGLUM02G00640, OGLUM03G01430, OGLUM05G17450, OGLUM07G17440, OGLUM08G21500, OGLUM08G23740, OGLUM09G02820, OGLUM09G15570, OGLUM09G17370, OGLUM10G05860